Peptidoglycan biosynthesis in Xenorhabdus stockiae

Class: Cell wall biogenesis. Proteins placed by automatic annotation (unreviewed entries).

Member: D-alanine--D-alanine ligase (EC 6.3.2.4). Genes: ddl (Xsto_02326, A0A2D0KPM7)
  2 D-alanine + ATP = D-alanyl-D-alanine + ADP + phosphate + H(+) [RHEA:11224]
Member: UDP-N-acetylmuramate dehydrogenase (EC 1.3.1.98). Genes: murB (Xsto_04016, A0A2D0KAQ1)
  UDP-N-acetyl-alpha-D-muramate + NADP(+) = UDP-N-acetyl-3-O-(1-carboxyvinyl)-alpha-D-glucosamine + NADPH + H(+) [RHEA:12248]
Member: glutamate racemase (EC 5.1.1.3). Genes: murI (Xsto_03160, A0A2D0KM51)
  L-glutamate = D-glutamate [RHEA:12813]
Member: UDP-N-acetylmuramoyl-L-alanine--D-glutamate ligase (EC 6.3.2.9). Genes: murD (Xsto_02322, A0A2D0KNZ9)
  UDP-N-acetyl-alpha-D-muramoyl-L-alanine + D-glutamate + ATP = UDP-N-acetyl-alpha-D-muramoyl-L-alanyl-D-glutamate + ADP + phosphate + H(+) [RHEA:16429]
Member: UDP-N-acetylglucosamine 1-carboxyvinyltransferase (EC 2.5.1.7). Genes: murA (Xsto_02112, A0A2D0KPF2)
  phosphoenolpyruvate + UDP-N-acetyl-alpha-D-glucosamine = UDP-N-acetyl-3-O-(1-carboxyvinyl)-alpha-D-glucosamine + phosphate [RHEA:18681]
Member: UDP-N-acetylmuramate--L-alanine ligase (EC 6.3.2.8). Genes: murC (Xsto_02325, A0A2D0KP38)
  UDP-N-acetyl-alpha-D-muramate + L-alanine + ATP = UDP-N-acetyl-alpha-D-muramoyl-L-alanine + ADP + phosphate + H(+) [RHEA:23372]
Member: UDP-N-acetylmuramoyl-L-alanyl-D-glutamate--2,6-diaminopimelate ligase (EC 6.3.2.13). Genes: murE (Xsto_02319, A0A2D0KP09)
  UDP-N-acetyl-alpha-D-muramoyl-L-alanyl-D-glutamate + meso-2,6-diaminopimelate + ATP = UDP-N-acetyl-alpha-D-muramoyl-L-alanyl-gamma-D-glutamyl-meso-2,6-diaminopimelate + ADP + phosphate + H(+) [RHEA:23676]
Member: peptidoglycan glycosyltransferase (EC 2.4.99.28). Genes: Xsto_03525 (A0A2D0KKD1), Xsto_02883 (A0A2D0KMJ2), ftsW (Xsto_02323, A0A2D0KP02), mtgA (Xsto_02096, A0A2D0KPD6), Xsto_01891 (A0A2D0KQ33), mrdB (Xsto_01639, A0A2D0KR45)
  [GlcNAc-(1->4)-Mur2Ac(oyl-L-Ala-gamma-D-Glu-L-Lys-D-Ala-D-Ala)](n)-di-trans,octa-cis-undecaprenyl diphosphate + beta-D-GlcNAc-(1->4)-Mur2Ac(oyl-L-Ala-gamma-D-Glu-L-Lys-D-Ala-D-Ala)-di-trans,octa-cis-undecaprenyl diphosphate = [GlcNAc-(1->4)-Mur2Ac(oyl-L-Ala-gamma-D-Glu-L-Lys-D-Ala-D-Ala)](n+1)-di-trans,octa-cis-undecaprenyl diphosphate + di-trans,octa-cis-undecaprenyl diphosphate + H(+) [RHEA:23708]
Member: UDP-N-acetylmuramoyl-tripeptide--D-alanyl-D-alanine ligase (EC 6.3.2.10). Genes: murF (Xsto_02320, A0A2D0KP08)
  D-alanyl-D-alanine + UDP-N-acetyl-alpha-D-muramoyl-L-alanyl-gamma-D-glutamyl-meso-2,6-diaminopimelate + ATP = UDP-N-acetyl-alpha-D-muramoyl-L-alanyl-gamma-D-glutamyl-meso-2,6-diaminopimeloyl-D-alanyl-D-alanine + ADP + phosphate + H(+) [RHEA:28374]
Member: phospho-N-acetylmuramoyl-pentapeptide-transferase (EC 2.7.8.13). Genes: mraY (Xsto_02321, A0A2D0KP25)
  UDP-N-acetyl-alpha-D-muramoyl-L-alanyl-gamma-D-glutamyl-meso-2,6-diaminopimeloyl-D-alanyl-D-alanine + di-trans,octa-cis-undecaprenyl phosphate = di-trans,octa-cis-undecaprenyl diphospho-N-acetyl-alpha-D-muramoyl-L-alanyl-D-glutamyl-meso-2,6-diaminopimeloyl-D-alanyl-D-alanine + UMP [RHEA:28386]
Member: undecaprenyldiphospho-muramoylpentapeptide beta-N-acetylglucosaminyltransferase (EC 2.4.1.227). Genes: murG (Xsto_02324, A0A2D0KPF8)
  di-trans,octa-cis-undecaprenyl diphospho-N-acetyl-alpha-D-muramoyl-L-alanyl-D-glutamyl-meso-2,6-diaminopimeloyl-D-alanyl-D-alanine + UDP-N-acetyl-alpha-D-glucosamine = di-trans,octa-cis-undecaprenyl diphospho-[N-acetyl-alpha-D-glucosaminyl-(1->4)]-N-acetyl-alpha-D-muramoyl-L-alanyl-D-glutamyl-meso-2,6-diaminopimeloyl-D-alanyl-D-alanine + UDP + H(+) [RHEA:31227]
Other members. Genes: Xsto_02764 (A0A2D0KMH3), ftsI (Xsto_02318, A0A2D0KP12), murJ (Xsto_01736, A0A2D0KQU8), Xsto_01641 (A0A2D0KR91), mrdA (Xsto_01638, A0A2D0KRE4), Xsto_00704 (A0A2D0KUQ5), Xsto_00530 (A0A2D0KV48), Xsto_00581 (A0A2D0KVP6)
